Pathway: Cationic antimicrobial peptide (CAMP) resistance - Dolichospermum flos-aquae
KEGG pathway dfs01503
Organism: Dolichospermum flos-aquae (Prokaryotes > Bacteria > Cyanobacteriota > Dolichospermum)
The steps and any description are KEGG's general ones. This genome's genes are matched to them by orthology.
Class: Human Diseases > Drug resistance: antimicrobial

## Interactions and regulation (reference wiring, genes placed by orthology)
* Key: -> activation, -| inhibition, => induced expression, =| repressed expression, --- binding, -+- dissociation, ..> indirect effect, -/- lost interaction, ... state change.
* HGD76_06435 [prtC]/HGD76_14375 [prtC] -| LL-37
* HGD76_16860 [acrA] --- HGD76_16865 [acrB]
* the complex of HGD76_16860 [acrA] + HGD76_16865 [acrB] --- HGD76_16180 [tolC]
* lpxA -> KDO2-lipid A

## Genes
* HGD76_06435: hypothetical protein [K01406; EC 3.4.24.40]
* HGD76_14375: DUF4347 domain-containing protein [K01406; EC 3.4.24.40]
* HGD76_09115: N-acetylmuramoyl-L-alanine amidase [K01448; EC 3.5.1.28]
* HGD76_20885: cell wall hydrolase [K01448; EC 3.5.1.28]
* HGD76_22655: N-acetylmuramoyl-L-alanine amidase [K01448; EC 3.5.1.28]
* HGD76_22660: N-acetylmuramoyl-L-alanine amidase [K01448; EC 3.5.1.28]
* HGD76_18920: L,D-transpeptidase [K19236]
* HGD76_01270: trypsin-like peptidase domain-containing protein [K04771; EC 3.4.21.107]
* HGD76_11240: trypsin-like serine protease [K04771; EC 3.4.21.107]
* HGD76_16860: efflux RND transporter periplasmic adaptor subunit [K03585]
* HGD76_16865: efflux RND transporter permease subunit [K18138]
* HGD76_16180: TolC family protein [K12340]
* lpxA (HGD76_21465): acyl-ACP--UDP-N-acetylglucosamine O-acyltransferase [K00677; EC 2.3.1.129]
